Isopentenyl diphosphate biosynthesis via DXP pathway in Actinomyces howellii

Class: Isoprenoid biosynthesis. Proteins placed by automatic annotation (unreviewed entries).

Sub-pathway: isopentenyl diphosphate from 1-deoxy-D-xylulose 5-phosphate
Step 1 of 6: 1-deoxy-D-xylulose-5-phosphate reductoisomerase (EC 1.1.1.267). Genes: dxr (NCTC11636_00772, A0A3S4R2H9)
  2-C-methyl-D-erythritol 4-phosphate + NADP(+) = 1-deoxy-D-xylulose 5-phosphate + NADPH + H(+) [RHEA:13717]
Step 2 of 6: 2-C-methyl-D-erythritol 4-phosphate cytidylyltransferase (EC 2.7.7.60). Genes: ispD (NCTC11636_01950, A0A3S5EH49)
  2-C-methyl-D-erythritol 4-phosphate + CTP + H(+) = 4-CDP-2-C-methyl-D-erythritol + diphosphate [RHEA:13429]
Step 3 of 6: 4-(cytidine 5'-diphospho)-2-C-methyl-D-erythritol kinase (EC 2.7.1.148). Genes: ispE (NCTC11636_02136, A0A448HJ67)
  4-CDP-2-C-methyl-D-erythritol + ATP = 4-CDP-2-C-methyl-D-erythritol 2-phosphate + ADP + H(+) [RHEA:18437]
Step 4 of 6: 2-C-methyl-D-erythritol 2,4-cyclodiphosphate synthase (EC 4.6.1.12). Genes: ispF (NCTC11636_02044, A0A448HIP6)
  4-CDP-2-C-methyl-D-erythritol 2-phosphate = 2-C-methyl-D-erythritol 2,4-cyclic diphosphate + CMP [RHEA:23864]
Step 5 of 6: (E)-4-hydroxy-3-methylbut-2-enyl-diphosphate synthase (flavodoxin) (EC 1.17.7.3). Genes: ispG (NCTC11636_00769, A0A448HF70)
  (2E)-4-hydroxy-3-methylbut-2-enyl diphosphate + oxidized [flavodoxin] + H2O + 2 H(+) = 2-C-methyl-D-erythritol 2,4-cyclic diphosphate + reduced [flavodoxin] [RHEA:43604]
Step 6 of 6: 4-hydroxy-3-methylbut-2-enyl diphosphate reductase (EC 1.17.7.4). Genes: ispH (NCTC11636_02217, A0A3S4R283)
  dimethylallyl diphosphate + 2 oxidized [2Fe-2S]-[ferredoxin] + H2O = (2E)-4-hydroxy-3-methylbut-2-enyl diphosphate + 2 reduced [2Fe-2S]-[ferredoxin] + 2 H(+) [RHEA:24825]
  isopentenyl diphosphate + 2 oxidized [2Fe-2S]-[ferredoxin] + H2O = (2E)-4-hydroxy-3-methylbut-2-enyl diphosphate + 2 reduced [2Fe-2S]-[ferredoxin] + 2 H(+) [RHEA:24488]
